One subsystem of EMBL GEMs Bacillus alkalinitrilicus DSM 22532, a genome-scale metabolic model of Bacillus alkalinitrilicus DSM 22532: 16 reactions and 10 genes.
The model file names no subsystems; reactions are grouped by the subsystem or pathway that their identifiers have in BiGG, VMH, KEGG or MetaCyc, so a group may be only a fragment of its pathway.

1. Murein D,D-endopeptidase (murein5px4p) (periplasm)
   H2O + Two disacharide linked murein units, pentapeptide crosslinked tetrapeptide (A2pm->D-ala) (middle of chain) → Two linked disacharide pentapeptide and tetrapeptide murein units (uncrosslinked, middle of chain)  (periplasm)
   Genes: WP_078428165.1

2. Murein D,D-endopeptidase (murein4px4px4p) (periplasm)
   H2O + Three disacharide linked murein units (tetrapeptide crosslinked tetrapeptide (A2pm->D-ala) & tetrapeptide corsslinked tetrapeptide (A2pm->D-ala)) (middle of chain) → Three disacharide linked murein units (tetrapeptide crosslinked tetrapeptide (A2pm->D-ala), one uncrosslinked tetrapaptide) (middle of chain)  (periplasm)
   Genes: WP_078428165.1

3. Murein lytic transglycosylase (murein4px4p4p) (periplasm)
   Three disacharide linked murein units (tetrapeptide crosslinked tetrapeptide (A2pm->D-ala), one uncrosslinked tetrapaptide) (middle of chain) → N-Acetyl-D-glucosamine(anhydrous)N-Acetylmuramyl-tetrapeptide + Two disacharide linked murein units, tetrapeptide corsslinked tetrapeptide (A2pm->D-ala) (middle of chain)  (periplasm)
   Genes: WP_078427113.1 or WP_078430357.1

4. N-Acetyl-D-glucosamine(anhydrous)N-Acetylmuramyl-tetrapeptide amidase (periplasm)
   N-Acetyl-D-glucosamine(anhydrous)N-Acetylmuramyl-tetrapeptide + H2O → L-alanine-D-glutamate-meso-2,6-diaminoheptanedioate-D-alanine + N-Acetyl-D-glucosamine(anhydrous)N-Acetylmuramic acid  (periplasm)
   Genes: WP_078429729.1

5. Tetrapeptide (LalaDgluMdapDala) transport via ABC system (periplasm)
   ATP [cytosol] + H2O [cytosol] + L-alanine-D-glutamate-meso-2,6-diaminoheptanedioate-D-alanine [periplasm] → L-alanine-D-glutamate-meso-2,6-diaminoheptanedioate-D-alanine [cytosol] + ADP [cytosol] + H+ [cytosol] + Phosphate [cytosol]

6. Tetrapeptide L,D-carboxypeptidase
   L-alanine-D-glutamate-meso-2,6-diaminoheptanedioate-D-alanine + H2O → L-alanine-D-glutamate-meso-2,6-diaminoheptanedioate + D-Alanine  (cytosol)
   Genes: WP_075388641.1

7. L-alanyl-gamma-D-glutamyl-meso-diaminopimelate hydrolase
   L-alanine-D-glutamate-meso-2,6-diaminoheptanedioate + H2O → Meso-2,6-Diaminoheptanedioate + L-alanine-D-glutamate  (cytosol)

8. L-alanyl-gamma-glutamate epimerase, EC 5.1.1.20
   L-alanine-D-glutamate ⇌ L-alanine-L-glutamate  (cytosol)

9. L-alanyl-gamma-L-glutamate peptidase, EC 3.4.13.18
   L-alanine-L-glutamate + H2O → L-Alanine + L-Glutamate  (cytosol)
   Genes: WP_075385004.1

10. Murein D,D-endopeptidase (murein4px4p) (periplasm)
   H2O + Two disacharide linked murein units, tetrapeptide corsslinked tetrapeptide (A2pm->D-ala) (middle of chain) → Two linked disacharide tetrapeptide murein units (uncrosslinked, middle of chain)  (periplasm)
   Genes: WP_078428165.1

11. Murein lytic transglycosylase (murein4p4p) (periplasm)
   Two linked disacharide tetrapeptide murein units (uncrosslinked, middle of chain) → 2 N-Acetyl-D-glucosamine(anhydrous)N-Acetylmuramyl-tetrapeptide  (periplasm)
   Genes: WP_078427113.1 or WP_078430357.1

12. Murein L,D-endopeptidase (murein3px3p) (periplasm)
   H2O + Two disacharide linked murein units, tripeptide crosslinked tripeptide (A2pm->A2pm) (middle of chain) → Two linked disacharide tripeptide murein units (uncrosslinked, middle of chain)  (periplasm)
   Genes: WP_075385709.1 or WP_078429909.1 or WP_078430123.1 or WP_078430739.1

13. Murein lytic transglycosylase (murein3p3p) (periplasm)
   Two linked disacharide tripeptide murein units (uncrosslinked, middle of chain) → 2 N-Acetyl-D-glucosamine(anhydrous)N-Acetylmuramyl-tripeptide  (periplasm)
   Genes: WP_078427113.1 or WP_078430357.1

14. N-Acetyl-D-glucosamine(anhydrous)N-Acetylmuramyl-tripeptide amidase (periplasm)
   N-Acetyl-D-glucosamine(anhydrous)N-Acetylmuramyl-tripeptide + H2O → L-alanine-D-glutamate-meso-2,6-diaminoheptanedioate + N-Acetyl-D-glucosamine(anhydrous)N-Acetylmuramic acid  (periplasm)
   Genes: WP_078429729.1

15. Murein L,D-endopeptidase (murein5px3p) (periplasm)
   H2O + Two disacharide linked murein units, pentapeptide corsslinked tripeptide (A2pm->A2pm) (middle of chain) → Two linked disacharide pentapeptide and tripeptide murein units (uncrosslinked, middle of chain)  (periplasm)
   Genes: WP_075385709.1 or WP_078429909.1 or WP_078430123.1 or WP_078430739.1

16. Murein lytic transglycosylase (murein4p3p) (periplasm)
   Two linked disacharide tetrapeptide and tripeptide murein units (uncrosslinked, middle of chain) → N-Acetyl-D-glucosamine(anhydrous)N-Acetylmuramyl-tripeptide + N-Acetyl-D-glucosamine(anhydrous)N-Acetylmuramyl-tetrapeptide  (periplasm)
   Genes: WP_078427113.1 or WP_078430357.1

Genes: WP_075388641.1, WP_078429729.1, WP_075385004.1, WP_078428165.1, WP_075385709.1, WP_078429909.1, WP_078430123.1, WP_078430739.1, WP_078427113.1, WP_078430357.1

Subsystem: Murein Recycling